DTTP biosynthesis in Prunella himalayana

Class: Pyrimidine metabolism. Proteins placed by automatic annotation (unreviewed entries).

Member: thymidylate synthase (EC 2.1.1.45). Genes: Tyms (PRUHIM_R11712, A0A7K5Q8L5)
  dUMP + (6R)-5,10-methylene-5,6,7,8-tetrahydrofolate = 7,8-dihydrofolate + dTMP [RHEA:12104]
